Terpenoid backbone biosynthesis - Ehrlichia canis
KEGG pathway ecn00900
Organism: Ehrlichia canis (Prokaryotes > Bacteria > Alphaproteobacteria > Ehrlichia)
Projected from a reference pathway through KEGG orthologs, so not all of it need apply to this organism.
Class: Metabolism > Metabolism of terpenoids and polyketides

Terpenoids, also known as isoprenoids, are a large class of natural products consisting of isoprene (C5) units. There are two biosynthetic pathways, the mevalonate pathway and the non-mevalonate pathway or the MEP/DOXP pathway, for the terpenoid building blocks: isopentenyl diphosphate (IPP) and dimethylallyl diphosphate (DMAPP). The action of prenyltransferases then generates higher-order building blocks: geranyl diphosphate (GPP), farsenyl diphosphate (FPP), and geranylgeranyl diphosphate (GGPP), which are the precursors of monoterpenoids (C10), sesquiterpenoids (C15), and diterpenoids (C20), respectively. Condensation of these building blocks gives rise to the precursors of sterols (C30) and carotenoids (C40). The MEP/DOXP pathway is absent in higher animals and fungi, but in green plants the MEP/DOXP and mevalonate pathways co-exist in separate cellular compartments. The MEP/DOXP pathway, operating in the plastids, is responsible for the formation of essential oil monoterpenes and linalyl acetate, some sesquiterpenes, diterpenes, and carotenoids and phytol. The mevalonate pathway, operating in the cytosol, gives rise to triterpenes, sterols, and most sesquiterpenes.

C5 isoprenoid biosynthesis, non-mevalonate pathway (module M00096, partly present)
(1) D-Glyceraldehyde 3-phosphate + Pyruvate <=> 1-Deoxy-D-xylulose 5-phosphate. Reaction R05636. No gene is listed for this step.
(2) 1-Deoxy-D-xylulose 5-phosphate => 2-C-Methyl-D-erythritol 4-phosphate. 2-C-Methyl-D-erythritol 4-phosphate + NADP+ <=> 1-Deoxy-D-xylulose 5-phosphate + NADPH + H+ (R05688, EC 1.1.1.267). Catalysed by 1-deoxy-D-xylulose-5-phosphate reductoisomerase: Ecaj_0473.
(3) 2-C-Methyl-D-erythritol 4-phosphate => 4-(Cytidine 5'-diphospho)-2-C-methyl-D-erythritol. 2-C-Methyl-D-erythritol 4-phosphate + CTP <=> 4-(Cytidine 5'-diphospho)-2-C-methyl-D-erythritol + Diphosphate (R05633, EC 2.7.7.60). Catalysed by 2-C-methyl-D-erythritol 4-phosphate cytidylyltransferase: Ecaj_0103.
(4) 4-(Cytidine 5'-diphospho)-2-C-methyl-D-erythritol => 2-Phospho-4-(cytidine 5'-diphospho)-2-C-methyl-D-erythritol. 4-(Cytidine 5'-diphospho)-2-C-methyl-D-erythritol + ATP <=> 2-Phospho-4-(cytidine 5'-diphospho)-2-C-methyl-D-erythritol + ADP (R05634, EC 2.7.1.148). Catalysed by 4-diphosphocytidyl-2-C-methyl-D-erythritol kinase: Ecaj_0317.
(5) 2-Phospho-4-(cytidine 5'-diphospho)-2-C-methyl-D-erythritol => 2-C-Methyl-D-erythritol 2,4-cyclodiphosphate. 2-Phospho-4-(cytidine 5'-diphospho)-2-C-methyl-D-erythritol <=> 2-C-Methyl-D-erythritol 2,4-cyclodiphosphate + CMP (R05637, EC 4.6.1.12). Catalysed by 2-C-methyl-D-erythritol 2,4-cyclodiphosphate synthase: Ecaj_0102.
(6) 2-C-Methyl-D-erythritol 2,4-cyclodiphosphate => 1-Hydroxy-2-methyl-2-butenyl 4-diphosphate. 2-C-Methyl-D-erythritol 2,4-cyclodiphosphate + 2 Reduced ferredoxin <=> 1-Hydroxy-2-methyl-2-butenyl 4-diphosphate + H2O + 2 Oxidized ferredoxin (R08689, EC 1.17.7.1). Catalysed by (E)-4-hydroxy-3-methylbut-2-enyl-diphosphate synthase: Ecaj_0471. Alternatively: 1-Hydroxy-2-methyl-2-butenyl 4-diphosphate + H2O + Oxidized flavodoxin <=> 2-C-Methyl-D-erythritol 2,4-cyclodiphosphate + Reduced flavodoxin (R10859, EC 1.17.7.3). Catalysed by (E)-4-hydroxy-3-methylbut-2-enyl-diphosphate synthase: Ecaj_0471.
(7) 1-Hydroxy-2-methyl-2-butenyl 4-diphosphate => Isopentenyl diphosphate. 1-Hydroxy-2-methyl-2-butenyl 4-diphosphate + 2 Reduced ferredoxin + 2 H+ <=> Isopentenyl diphosphate + 2 Oxidized ferredoxin + H2O (R05884, EC 1.17.7.4). Catalysed by 4-hydroxy-3-methylbut-2-en-1-yl diphosphate reductase: Ecaj_0526.
(8) Isopentenyl diphosphate <=> Dimethylallyl diphosphate. Reaction R01123. No gene is listed for this step.

C10-C20 isoprenoid biosynthesis, bacteria (module M00364, partly present)
(1) Dimethylallyl diphosphate + Isopentenyl diphosphate => Geranyl diphosphate. Dimethylallyl diphosphate + Isopentenyl diphosphate <=> Diphosphate + Geranyl diphosphate (R01658, EC 2.5.1.1). Catalysed by farnesyl diphosphate synthase: Ecaj_0567.
(2) Geranyl diphosphate + Isopentenyl diphosphate => trans,trans-Farnesyl diphosphate. Geranyl diphosphate + Isopentenyl diphosphate <=> Diphosphate + trans,trans-Farnesyl diphosphate (R02003, EC 2.5.1.10). Catalysed by farnesyl diphosphate synthase: Ecaj_0567.
(3) trans,trans-Farnesyl diphosphate + Isopentenyl diphosphate => Geranylgeranyl diphosphate. Reaction R02061. No gene is listed for this step.

Further reactions
1-Hydroxy-2-methyl-2-butenyl 4-diphosphate => Dimethylallyl diphosphate. Dimethylallyl diphosphate + 2 Oxidized ferredoxin + H2O <=> 1-Hydroxy-2-methyl-2-butenyl 4-diphosphate + 2 Reduced ferredoxin + 2 H+ (R08210, EC 1.17.7.4). Catalysed by 4-hydroxy-3-methylbut-2-en-1-yl diphosphate reductase: Ecaj_0526.
trans,trans-Farnesyl diphosphate => all-trans-Octaprenyl diphosphate. trans,trans-Farnesyl diphosphate + 5 Isopentenyl diphosphate <=> all-trans-Octaprenyl diphosphate + 5 Diphosphate (R09248, EC 2.5.1.90). Catalysed by octaprenyl-diphosphate synthase: Ecaj_0053.

Compounds on the reference map, across all species
Pyruvate; Acetyl-CoA; D-Glyceraldehyde 3-phosphate; Isopentenyl diphosphate; Dimethylallyl diphosphate; Acetoacetyl-CoA; Geranyl diphosphate; Geranylgeranyl diphosphate; (S)-3-Hydroxy-3-methylglutaryl-CoA; (R)-Mevalonate; trans,trans-Farnesyl diphosphate; (R)-5-Phosphomevalonate; (2E,6E)-Farnesol; (R)-5-Diphosphomevalonate; all-trans-Hexaprenyl diphosphate; cis-1,4-Polyisoprene; 2-trans,6-trans-Farnesal; all-trans-Nonaprenyl diphosphate; all-trans-Octaprenyl diphosphate; all-trans-Heptaprenyl diphosphate; Protein C-terminal S-farnesyl-L-cysteine; di-trans,poly-cis-Undecaprenyl diphosphate; Protein C-terminal S-farnesyl-L-cysteine methyl ester; Phytyl diphosphate; ditrans,polycis-Polyprenyl diphosphate; Polyprenol; 2-C-Methyl-D-erythritol 4-phosphate; 4-(Cytidine 5'-diphospho)-2-C-methyl-D-erythritol; 2-Phospho-4-(cytidine 5'-diphospho)-2-C-methyl-D-erythritol; 1-Deoxy-D-xylulose 5-phosphate; 2-C-Methyl-D-erythritol 2,4-cyclodiphosphate; 1-Hydroxy-2-methyl-2-butenyl 4-diphosphate; Isoprene; 2-cis,6-trans-Farnesyl diphosphate; all-trans-Decaprenyl diphosphate; trans,octacis-Decaprenyl diphosphate; Farnesylcysteine; 2-cis,6-cis-Farnesyl diphosphate; tritrans,heptacis-Undecaprenyl diphosphate; trans,polycis-Polyprenyl diphosphate; S-Farnesyl protein; trans,trans-Farnesyl phosphate; Isopentenyl phosphate; (R)-Mevalonate 3-phosphate; (R)-Mevalonate 3,5-bisphosphate; trans-Anhydromevalonate 5-phosphate

Related pathways
Glycolysis / Gluconeogenesis; Ubiquinone and other terpenoid-quinone biosynthesis; Cysteine and methionine metabolism
